L-leucine biosynthesis in Chryseobacterium oncorhynchi

Class: Amino-acid biosynthesis. Proteins placed by automatic annotation (unreviewed entries).

Sub-pathway: L-leucine from 3-methyl-2-oxobutanoate
Step 2 of 4: 3-isopropylmalate dehydratase (EC 4.2.1.33). Genes: leuD (C1638_000085, A0A316WZY5), leuC (C1638_000080, A0A316X8D3)
  (2R,3S)-3-isopropylmalate = (2S)-2-isopropylmalate [RHEA:32287]
Step 3 of 4: 3-isopropylmalate dehydrogenase (EC 1.1.1.85). Genes: leuB (C1638_000090, A0A316WZM1)
  (2R,3S)-3-isopropylmalate + NAD(+) = 4-methyl-2-oxopentanoate + CO2 + NADH [RHEA:32271]
Step 4 of 4: branched-chain-amino-acid transaminase (EC 2.6.1.42). Genes: C1638_006755 (A0A316X0X9), ilvE (C1638_009085, A0A316X5D8)
  L-leucine + 2-oxoglutarate = 4-methyl-2-oxopentanoate + L-glutamate [RHEA:18321]
  L-isoleucine + 2-oxoglutarate = (S)-3-methyl-2-oxopentanoate + L-glutamate [RHEA:24801]
  L-valine + 2-oxoglutarate = 3-methyl-2-oxobutanoate + L-glutamate [RHEA:24813]
